AMP biosynthesis via salvage pathway in Streptomyces lincolnensis

Class: Purine metabolism. Proteins placed by automatic annotation (unreviewed entries).

Sub-pathway: AMP from ADP
Step 1 of 1: adenylate kinase (EC 2.7.4.3). Genes: adk (SLINC_5062, A0A1B1MFA3)
  AMP + ATP = 2 ADP [RHEA:12973]

Sub-pathway: AMP from adenine
Step 1 of 1: adenine phosphoribosyltransferase (EC 2.4.2.7). Genes: apt (SLINC_1699, A0A1B1M659)
  AMP + diphosphate = 5-phospho-alpha-D-ribose 1-diphosphate + adenine [RHEA:16609]
